Organism: Arabidopsis thaliana
Source: MapMan bin assignment (Mercator4 X4, Ensembl Plants 39)

H-type thioredoxin (11):
AT3G56420 ATTRX4 CXXS1 CXXS2 TDX TH7 TH8 TH9 TRX2 TRX3 TRX5

O-type thioredoxin (2):
TO1 TO2

Nucleoredoxin (2):
- AT1G60420 (DC1 domain-containing protein)
- AT4G31240 (protein kinase C-like zinc finger protein)

MapMan bin: Redox homeostasis > cytosol/mitochondrion/nucleus redox homeostasis
Identifier: 10.6
Parent bin: Redox homeostasis
Child terms with annotated genes: Redox homeostasis > cytosol/mitochondrion/nucleus redox homeostasis > H-type thioredoxin (11); Redox homeostasis > cytosol/mitochondrion/nucleus redox homeostasis > O-type thioredoxin (2); Redox homeostasis > cytosol/mitochondrion/nucleus redox homeostasis > nucleoredoxin (2)
